Pathway: Lysine biosynthesis - Neorhizobium sp. SOG26
KEGG pathway neo00300
Organism: Neorhizobium sp. SOG26 (Prokaryotes > Bacteria > Alphaproteobacteria > Neorhizobium)
The steps and any description are KEGG's general ones. This genome's genes are matched to them by orthology.
Class: Metabolism > Amino acid metabolism

Lysine biosynthesis, succinyl-DAP pathway, aspartate => lysine (module M00016, complete in this genome)
(1) L-Aspartate => 4-Phospho-L-aspartate. ATP + L-Aspartate <=> ADP + 4-Phospho-L-aspartate (R00480, EC 2.7.2.4). Catalysed by aspartate kinase: CYG48_12515.
(2) 4-Phospho-L-aspartate => L-Aspartate 4-semialdehyde. L-Aspartate 4-semialdehyde + Orthophosphate + NADP+ <=> 4-Phospho-L-aspartate + NADPH + H+ (R02291, EC 1.2.1.11). Catalysed by aspartate-semialdehyde dehydrogenase: CYG48_14890.
(3) L-Aspartate 4-semialdehyde => (2S,4S)-4-Hydroxy-2,3,4,5-tetrahydrodipicolinate. L-Aspartate 4-semialdehyde + Pyruvate <=> (2S,4S)-4-Hydroxy-2,3,4,5-tetrahydrodipicolinate + H2O (R10147, EC 4.3.3.7). Catalysed by 4-hydroxy-tetrahydrodipicolinate synthase: CYG48_00455, CYG48_03370, CYG48_18300.
(4) (2S,4S)-4-Hydroxy-2,3,4,5-tetrahydrodipicolinate => 2,3,4,5-Tetrahydrodipicolinate. 2,3,4,5-Tetrahydrodipicolinate + NAD+ + H2O <=> (2S,4S)-4-Hydroxy-2,3,4,5-tetrahydrodipicolinate + NADH + H+ (R04198, EC 1.17.1.8). Catalysed by 4-hydroxy-tetrahydrodipicolinate reductase: CYG48_15985. Alternatively: 2,3,4,5-Tetrahydrodipicolinate + NADP+ + H2O <=> (2S,4S)-4-Hydroxy-2,3,4,5-tetrahydrodipicolinate + NADPH + H+ (R04199, EC 1.17.1.8). Catalysed by 4-hydroxy-tetrahydrodipicolinate reductase: CYG48_15985.
(5) 2,3,4,5-Tetrahydrodipicolinate => N-Succinyl-2-L-amino-6-oxoheptanedioate. Succinyl-CoA + 2,3,4,5-Tetrahydrodipicolinate + H2O <=> CoA + N-Succinyl-2-L-amino-6-oxoheptanedioate (R04365, EC 2.3.1.117). Catalysed by 2,3,4,5-tetrahydropyridine-2,6-dicarboxylate N-succinyltransferase: dapD (CYG48_00265).
(6) N-Succinyl-2-L-amino-6-oxoheptanedioate <=> N-Succinyl-LL-2,6-diaminoheptanedioate. N-Succinyl-LL-2,6-diaminoheptanedioate + 2-Oxoglutarate <=> N-Succinyl-2-L-amino-6-oxoheptanedioate + L-Glutamate (R04475, EC 2.6.1.17). Catalysed by acetylornithine/N-succinyldiaminopimelate aminotransferase: CYG48_00545.
(7) N-Succinyl-LL-2,6-diaminoheptanedioate => LL-2,6-Diaminoheptanedioate. N-Succinyl-LL-2,6-diaminoheptanedioate + H2O <=> Succinate + LL-2,6-Diaminoheptanedioate (R02734, EC 3.5.1.18). Catalysed by succinyl-diaminopimelate desuccinylase: CYG48_00260.
(8) LL-2,6-Diaminoheptanedioate <=> meso-2,6-Diaminoheptanedioate (R02735, EC 5.1.1.7). Catalysed by diaminopimelate epimerase: CYG48_13930.
(9) meso-2,6-Diaminoheptanedioate => L-Lysine. meso-2,6-Diaminoheptanedioate <=> L-Lysine + CO2 (R00451, EC 4.1.1.20). Catalysed by diaminopimelate decarboxylase: lysA (CYG48_12970), CYG48_17810.

Further reactions
- meso-2,6-Diaminoheptanedioate => UDP-N-acetylmuramoyl-L-alanyl-gamma-D-glutamyl-meso-2,6-diaminopimelate. ATP + UDP-N-acetylmuramoyl-L-alanyl-D-glutamate + meso-2,6-Diaminoheptanedioate <=> ADP + Orthophosphate + UDP-N-acetylmuramoyl-L-alanyl-gamma-D-glutamyl-meso-2,6-diaminopimelate (R02788, EC 6.3.2.13). Catalysed by UDP-N-acetylmuramoyl-L-alanyl-D-glutamate--2,6-diaminopimelate ligase: CYG48_08430.
- UDP-N-acetylmuramoyl-L-alanyl-gamma-D-glutamyl-meso-2,6-diaminopimelate => UDP-N-acetylmuramoyl-L-alanyl-D-glutamyl-6-carboxy-L-lysyl-D-alanyl-D-alanine. ATP + UDP-N-acetylmuramoyl-L-alanyl-gamma-D-glutamyl-meso-2,6-diaminopimelate + D-Alanyl-D-alanine <=> ADP + Orthophosphate + UDP-N-acetylmuramoyl-L-alanyl-D-glutamyl-6-carboxy-L-lysyl-D-alanyl-D-alanine (R04617, EC 6.3.2.10). Catalysed by UDP-N-acetylmuramoyl-tripeptide--D-alanyl-D-alanine ligase: CYG48_08425.
- L-Homoserine <=> L-Aspartate 4-semialdehyde. L-Homoserine + NAD+ <=> L-Aspartate 4-semialdehyde + NADH + H+ (R01773, EC 1.1.1.3). Catalysed by homoserine dehydrogenase: CYG48_06200.
- L-Homoserine <=> L-Aspartate 4-semialdehyde. L-Homoserine + NADP+ <=> L-Aspartate 4-semialdehyde + NADPH + H+ (R01775, EC 1.1.1.3). Catalysed by homoserine dehydrogenase: CYG48_06200.

Modules complete in this genome
- Lysine biosynthesis, succinyl-DAP pathway, aspartate => lysine (M00016)
